Organism: Streptomyces bungoensis. Proteins placed by automatic annotation (unreviewed entries).

Other members. Genes: AQJ66_09550 (A0A101T8W1)

Pathway: protein glycosylation (protein modification) in Streptomyces bungoensis.
